AGORA2 Enterococcus sp 7L76: Citric acid cycle
Organism: Enterococcus sp 7L76
5 reactions and 11 genes.

reaction | equation | compartment | EC | gene rule | PMID
CITL: Citrate Lyase | Citrate => Acetate + Oxaloacetate | cytosol | 4.1.3.6 | 657310.3.peg.2428 and 657310.3.peg.2429 and 657310.3.peg.2430 | -
MDH: Malate Dehydrogenase | L-malate + NAD+ <=> H+ + NADH + Oxaloacetate | cytosol | 1.1.1.299, 1.1.1.37 | 657310.3.1715_38.peg or 657310.3.824_38.peg | -
FRD7: fumarate reductase | Fumarate + Ubiquinol-8 => Ubiquinone-8 + Succinate | cytosol | 1.3.99.1 | - | -
ME1: malic enzyme (NAD) | L-malate + NAD+ => CO2 + NADH + Pyruvate | cytosol | 1.1.1.38 | 657310.3.peg.2464 and 657310.3.peg.2465 | -
PC: pyruvate carboxylase | ATP + Bicarbonate + Pyruvate => ADP + H+ + Oxaloacetate + phosphate | cytosol | 6.4.1.1 | (657310.3.peg.1567 and 657310.3.peg.1568) or (657310.3.peg.712 and 657310.3.peg.713) | -